Malonyl-CoA biosynthesis in Microlunatus parietis

Class: Lipid metabolism. Proteins placed by automatic annotation (unreviewed entries).

Sub-pathway: malonyl-CoA from acetyl-CoA
Step 1 of 1: acetyl-CoA carboxytransferase (EC 2.1.3.15). Genes: accA (BKA15_004447, A0A7Y9IAM3)
  N(6)-carboxybiotinyl-L-lysyl-[protein] + acetyl-CoA = N(6)-biotinyl-L-lysyl-[protein] + malonyl-CoA [RHEA:54728]
